Pathway: Citrate cycle (TCA cycle) - Acidithiobacillus sp. YTS05
KEGG pathway aciy00020
Organism: Acidithiobacillus sp. YTS05 (Prokaryotes > Bacteria > other Pseudomonadota > Acidithiobacillus)
Projected from a reference pathway through KEGG orthologs, so not all of it need apply to this organism.
Class: Metabolism > Carbohydrate metabolism

Citrate cycle, first carbon oxidation, oxaloacetate => 2-oxoglutarate (module M00010, complete in this genome)
Step 1: Oxaloacetate + Acetyl-CoA <=> Citrate. Citrate + CoA <=> Acetyl-CoA + H2O + Oxaloacetate (R00351, EC 2.3.3.5). Catalysed by 2-methylcitrate synthase: MQE22_12150.
Step 2: Citrate <=> Isocitrate. Citrate <=> cis-Aconitate + H2O (R01325, EC 4.2.1.3). Catalysed by aconitate hydratase A / 2-methylisocitrate dehydratase: MQE22_02370. Then: Isocitrate <=> cis-Aconitate + H2O (R01900, EC 4.2.1.3). Catalysed by aconitate hydratase A / 2-methylisocitrate dehydratase: MQE22_02370. Alternatively: Citrate <=> Isocitrate (R01324, EC 4.2.1.3). Catalysed by aconitate hydratase A / 2-methylisocitrate dehydratase: MQE22_02370.
Step 3: Isocitrate => 2-Oxoglutarate. Isocitrate + NADP+ <=> Oxalosuccinate + NADPH + H+ (R01899, EC 1.1.1.42). Catalysed by isocitrate dehydrogenase: icd (MQE22_02375). Then: Oxalosuccinate <=> 2-Oxoglutarate + CO2 (R00268, EC 1.1.1.42). Catalysed by isocitrate dehydrogenase: icd. Alternatively: Isocitrate + NADP+ <=> 2-Oxoglutarate + CO2 + NADPH + H+ (R00267, EC 1.1.1.42). Catalysed by isocitrate dehydrogenase: icd.

Citrate cycle (TCA cycle, Krebs cycle) (module M00009, partly present)
Step 1: Acetyl-CoA + Oxaloacetate <=> Citrate. Reaction R00351 (MQE22_12150), as in step 1 of module M00010.
Step 2: Citrate <=> Isocitrate. Reaction R01325 (MQE22_02370), as in step 2 of module M00010. Then: Reaction R01900 (MQE22_02370), as in step 2 of module M00010. Alternatively: Reaction R01324 (MQE22_02370), as in step 2 of module M00010.
Step 3: Isocitrate => 2-Oxoglutarate. Reaction R01899 (icd), as in step 3 of module M00010. Then: Reaction R00268 (icd), as in step 3 of module M00010. Alternatively: Reaction R00267 (icd), as in step 3 of module M00010.
Step 4: 2-Oxoglutarate + Enzyme N6-(lipoyl)lysine => [Dihydrolipoyllysine-residue succinyltransferase] S-succinyldihydrolipoyllysine. Reaction R00621 then R03316 or R01700. No gene is listed for this step.
Step 5: [Dihydrolipoyllysine-residue succinyltransferase] S-succinyldihydrolipoyllysine <=> Succinyl-CoA + Enzyme N6-(dihydrolipoyl)lysine. Reaction R02570. No gene is listed for this step.
Step 6: Enzyme N6-(dihydrolipoyl)lysine <=> Enzyme N6-(lipoyl)lysine. Enzyme N6-(dihydrolipoyl)lysine + NAD+ <=> Enzyme N6-(lipoyl)lysine + NADH + H+ (R07618, EC 1.8.1.4). Catalysed by dihydrolipoyl dehydrogenase: MQE22_05260.
Step 7: Succinyl-CoA <=> Succinate. ATP + Succinate + CoA <=> ADP + Orthophosphate + Succinyl-CoA (R00405, EC 6.2.1.5). Catalysed by succinyl-CoA synthetase alpha subunit: sucD (MQE22_02390); succinyl-CoA synthetase beta subunit: sucC (MQE22_02380).
Step 8: Succinate <=> Fumarate. Reaction R02164. No gene is listed for this step.
Step 9: Fumarate <=> (S)-Malate. (S)-Malate <=> Fumarate + H2O (R01082, EC 4.2.1.2). Catalysed by fumarate hydratase, class II: fumC (MQE22_09815).
Step 10: (S)-Malate => Oxaloacetate. Reaction R00342 or R00361. No gene is listed for this step.

Further reactions
* Pyruvate + Thiamin diphosphate => 2-(alpha-Hydroxyethyl)thiamine diphosphate. Pyruvate + Thiamin diphosphate <=> 2-(alpha-Hydroxyethyl)thiamine diphosphate + CO2 (R00014, EC 1.2.4.1). Catalysed by pyruvate dehydrogenase E1 component subunit alpha: MQE22_06800, pdhA (MQE22_12175); pyruvate dehydrogenase E1 component subunit beta: MQE22_06815, MQE22_12170.
* 2-(alpha-Hydroxyethyl)thiamine diphosphate + Enzyme N6-(lipoyl)lysine <=> [Dihydrolipoyllysine-residue acetyltransferase] S-acetyldihydrolipoyllysine + Thiamin diphosphate (R03270, EC 1.2.4.1). Catalysed by pyruvate dehydrogenase E1 component subunit alpha: MQE22_06800, pdhA; pyruvate dehydrogenase E1 component subunit beta: MQE22_06815, MQE22_12170.

Modules complete in this genome
* Citrate cycle, first carbon oxidation, oxaloacetate => 2-oxoglutarate (M00010)
